A KEGG organism pathway
Organism: Bombus vancouverensis nearcticus (Eukaryotes > Animals > Insects > Hymenoptera)
The steps and any description are KEGG's general ones. This genome's genes are matched to them by orthology.

Reactions:
* D-Aspartate => Oxaloacetate. D-Aspartate + H2O + Oxygen <=> Oxaloacetate + Ammonia + Hydrogen peroxide (R00359, EC 1.4.3.1). Catalysed by D-aspartate oxidase: Daao1 (117160405).
* D-Glutamine => D-Glutamate. D-Glutamine + H2O <=> D-Glutamate + Ammonia (R01579, EC 3.5.1.2). Catalysed by glutaminase: GLS (117154940).

Compounds on the reference map, across all species:
Pyruvate; L-Glutamate; 2-Oxoglutarate; Oxaloacetate; Glycine; L-Alanine; L-Lysine; L-Aspartate; L-Arginine; L-Glutamine; L-Serine; L-Methionine; L-Ornithine; L-Phenylalanine; Acetaldehyde; L-Cysteine; D-Alanine; Putrescine; L-Histidine; L-Proline; Phenylpyruvate; L-Threonine; D-Glutamate; D-Aspartate; 5-Aminopentanoate; 2,5-Dioxopentanoate; D-Ornithine; N-Acetyl-L-glutamate; LL-2,6-Diaminoheptanedioate; meso-2,6-Diaminoheptanedioate; UDP-N-acetylmuramoyl-L-alanyl-D-glutamate; D-Lysine; D-Serine; D-Proline; D-Arginine; D-Cysteine; D-Glutamine; D-Threonine; D-Methionine; D-Alanyl-D-alanine; 5-Amino-2-oxopentanoic acid; Hydroxyproline; 4-Methylthio-2-oxobutanoic acid; Bacitracin; Cadaverine; D-Lombricine; 5-Oxo-D-proline; D-Phenylalanine; N-Phospho-D-lombricine; 6-Amino-2-oxohexanoate; 2-Amino-4-oxopentanoic acid; cis-4-Hydroxy-D-proline; 1-Pyrroline-2-carboxylate; 5-Guanidino-2-oxopentanoate; 5-D-Glutamyl-D-glutamyl-peptide; (2R,4S)-2,4-Diaminopentanoate; O-D-Alanyl-poly(ribitol phosphate); 1-Pyrroline-4-hydroxy-2-carboxylate; D-Alanyl-alanyl-poly(glycerolphosphate); (2R,5S)-2,5-Diaminohexanoate; N-Acetyl-D-phenylalanine; 2-Amino-5-oxohexanoate; Linatine; 2-Oxo-4-hydroxy-5-aminovalerate; Pyrrole-2-carboxylate; D-Histidine; Staphylopine; (2S)-2-Amino-4-{[(1R)-1-carboxy-2-(1H-imidazol-4-yl)ethyl]amino}butanoate; N-Acetyl-D-glutamate

The pathway described above: D-Amino acid metabolism - Bombus vancouverensis nearcticus
KEGG pathway bvan00470
Class: Metabolism > Metabolism of other amino acids

Related pathways:
* Glycolysis / Gluconeogenesis; Citrate cycle (TCA cycle); Alanine, aspartate and glutamate metabolism; Glycine, serine and threonine metabolism; Cysteine and methionine metabolism; Lysine degradation; Arginine and proline metabolism; Histidine metabolism; Phenylalanine metabolism; Pyruvate metabolism
